model_VN_M9_vio-o2 (27410/group-assignment-2021-group_1_vibrio_natriegens_2021): Aromatic Compounds Degradation, B Ketoadipate pathway
Organism: Vibrio natriegens NBRC 15636 = ATCC 14048 = DSM 759
12 reactions and 14 genes.
The model file names no subsystems; reactions are grouped by the subsystem or pathway that their identifiers have in BiGG, VMH, KEGG or MetaCyc, so a group may be only a fragment of its pathway.

1. 4 hydroxybenzoate NADPHoxygen oxidoreductase  3 hydroxylating (4HBHYOX), EC 1.14.13.33
   4-Hydroxybenzoate + H+ + NADPH + O2 => H2O + NADP+ + 3,4-Dihydroxybenzoate  (cytosol)
   Genes: WP_020334249.1

2. Protocatechuate 3 4 dioxygenase (PCADYOX), EC 1.13.11.3
   O2 + 3,4-Dihydroxybenzoate => 2 H+ + Cis,cis-Butadiene-1,2,4-tricarboxylate  (cytosol)
   Genes: WP_020335956.1

3. MUCCY kt (MUCCY_kt), EC 5.5.1.2
   H+ + Cis,cis-Butadiene-1,2,4-tricarboxylate => 4-Carboxymuconolactone  (cytosol)

4. 4CMLCL kt (4CMLCL_kt), EC 4.1.1.44
   H+ + 4-Carboxymuconolactone => CO2 + 5-Oxo-4,5-dihydrofuran-2-acetate  (cytosol)
   Genes: WP_174522158.1

5. Mucolactone isomerase (MUCLI), EC 5.3.3.4
   Mucolactone <=> 5-Oxo-4,5-dihydrofuran-2-acetate  (cytosol)
   Genes: WP_014233845.1

6. 3-oxoadipate enol-lactone hydrolase (OXOAEL), EC 3.1.1.24
   H2O + 5-Oxo-4,5-dihydrofuran-2-acetate => H+ + 3-Oxoadipate  (cytosol)
   Genes: WP_014231330.1 or WP_020334201.1

7. 3-oxoadipate CoA-transferase (3OADPCOAT), EC 2.8.3.6
   Succinyl-CoA + 3-Oxoadipate => 3-Oxoadipyl-CoA + Succinate  (cytosol)
   Genes: WP_020334203.1

8. Benzoate 1,2-dioxygenase (BZ12DOX), EC 1.14.12.10
   H+ + NADH + O2 + Benzoate => NAD+ + Cis-1,2-Dihydroxycyclohexa-3,5-diene-1-carboxylate  (cytosol)
   Genes: (WP_020334208.1 and WP_020334209.1) or (WP_020334207.1 and WP_020334208.1 and WP_020334209.1)

9. 1,2-dihydrodihydroxybenzoate dehydrogenase (BZDIOLDH), EC 1.3.1.25
   NAD+ + Cis-1,2-Dihydroxycyclohexa-3,5-diene-1-carboxylate => CO2 + NADH + Catechol  (cytosol)
   Genes: WP_020334210.1

10. Catechol 1,2-dioxygenase; (CATDOX), EC 1.13.11.1
   O2 + Catechol => 2 H+ + Cis,cis-Muconate  (cytosol)
   Genes: WP_020334206.1

11. Muconate cycloisomerase (MUCCYCI), EC 5.5.1.1
   H+ + Cis,cis-Muconate <=> Mucolactone  (cytosol)
   Genes: WP_020334205.1

12. Dehydroshikimate dehydratase (DHSKDH), EC 4.2.1.118
   3-Dehydroshikimate => H2O + 3,4-Dihydroxybenzoate  (cytosol)
   Genes: WP_020334238.1